L-cysteine biosynthesis in Providencia heimbachae ATCC 35613

Class: Amino-acid biosynthesis. Proteins placed by automatic annotation (unreviewed entries).

Sub-pathway: L-cysteine from L-serine
Step 1 of 2: serine O-acetyltransferase (EC 2.3.1.30). Genes: M998_2050 (A0A1B7JU66)
  L-serine + acetyl-CoA = O-acetyl-L-serine + CoA [RHEA:24560]
Step 2 of 2: cysteine synthase (EC 2.5.1.47). Genes: M998_3547 (A0A1B7JJL4), M998_3551 (A0A1B7JKE3)
  O-acetyl-L-serine + hydrogen sulfide = L-cysteine + acetate [RHEA:14829]
